Reactions with no subsystem in Blautia coccoides YL58
Subsystem of AGORA2 Blautia coccoides YL58, a genome-scale metabolic model of Blautia coccoides YL58, version 2.01. It holds 10 reactions and 11 genes.

- ADP [cytosol] + 4 H+ [extracellular space] + phosphate [cytosol] => ATP [cytosol] + H2O [cytosol] + 3 H+ [cytosol]. ATP synthase (four protons for one ATP) (EC 3.6.3.14), encoded by unknown gene and ADH70_RS07215 and unknown genes and ADH70_RS07220 and (ADH70_RS14265 or ADH70_RS03085) and ADH70_RS07225 and ADH70_RS07230 and unknown gene. MetaNetX MNXR81785.
- H+ + Menaquinone 8 + NADH => Menaquinol 8 + NAD+ in the cytosol. NADH dehydrogenase (menaquinone-8 & 0 protons) (EC 1.6.5.3), encoded by ADH70_RS22185. MetaNetX MNXR83428.
- H+ + NADH + Ubiquinone-8 => NAD+ + Ubiquinol-8 in the cytosol. NADH dehydrogenase (ubiquinone-8 ) (EC 1.6.5.3), encoded by ADH70_RS22185. MetaNetX MNXR83430.
- 4.5 H+ [cytosol] + NADH [cytosol] + Ubiquinone-8 [cytosol] => 3.5 H+ [extracellular space] + NAD+ [cytosol] + Ubiquinol-8 [cytosol]. NADH dehydrogenase (ubiquinone-8 & 3.5 protons) (EC 1.6.5.3), encoded by ADH70_RS13630 or ADH70_RS00885. MetaNetX MNXR83431.
- 3 H+ [cytosol] + Menaquinone 8 [cytosol] + NADH [cytosol] => 2 H+ [extracellular space] + Menaquinol 8 [cytosol] + NAD+ [cytosol]. NADH dehydrogenase (menaquinone-8 & 2 protons) (EC 1.6.5.3), encoded by ADH70_RS13630 or ADH70_RS00885. MetaNetX MNXR69516.
- 2-Demethylmenaquinone 8 [cytosol] + 3.8 H+ [cytosol] + NADH [cytosol] => 2-Demethylmenaquinol 8 [cytosol] + 2.8 H+ [extracellular space] + NAD+ [cytosol]. NADH dehydrogenase (demethylmenaquinone-8 & 2.8 protons) (EC 1.6.5.3), encoded by ADH70_RS00885 or ADH70_RS13630. MetaNetX MNXR69517.
- 2-Demethylmenaquinone 8 + H+ + NADH => 2-Demethylmenaquinol 8 + NAD+ in the cytosol. NADH dehydrogenase (demethylmenaquinone-8 & 0 protons) (EC 1.6.5.3), encoded by ADH70_RS22185. MetaNetX MNXR26765.
- 5 H+ + 3 NADH + Nitrite => 2 H2O + 3 NAD+ + Ammonium in the cytosol. nitrite Reductase (NADH) (EC 1.7.1.15), encoded by ADH70_RS04190 or ADH70_RS04195. MetaNetX MNXR83471.
- 5 H+ + 3 NADPH + Nitrite => 2 H2O + 3 NADP+ + Ammonium in the cytosol. Nitrite reductase (NADP) (EC 1.7.1.4), encoded by ADH70_RS04190 or ADH70_RS04195. MetaNetX MNXR83472.
- 0.0030965 10-Formyltetrahydrofolate + 0.0030965 2-Demethylmenaquinone 8 + 0.0030965 5-Methyltetrahydrofolate + 0.0030965 acyl carrier protein + 0.025011 Peptidoglycan polymer (n subunits) + 0.0030965 Adenosylcobalamin + 0.42793 L-alanine + 0.0030965 S-Adenosyl-L-methionine + 0.2467 L-arginine + 0.20083 L-asparagine + 0.20083 L-aspartate + 40.1102 ATP + 0.0030965 calcium(2+) + 0.0030965 Chloride + 0.010648 cardiolipin (tetraoctadecanoyl, n-C18:0) + 0.010648 cardiolipin (14-methyl-hexadecanoyl, anteiso-C17) + 0.010648 cardiolipin (15-methyl-hexadecanoyl, iso-C17) + 0.0030965 CoA + 0.0030965 Co2+ + 0.084104 CTP + 0.0030965 Cu2+ + 0.076147 L-cysteine + 0.017399 dATP + 0.014644 dCTP + 0.014644 dGTP + DNA replication + 0.017399 dTTP + 0.0030965 FAD + 0.0030965 Fe2+ + 0.0030965 Fe3+ + 0.21909 L-glutamine + 0.21909 L-glutamate + 0.50987 Glycine + 0.001806 glycerol teichoic acid (n=45), linked, unsubstituted + 0.001806 glycerol teichoic acid (n=45), linked, D-ala substituted + 0.001806 glycerol teichoic acid (n=45), linked, glucose substituted + 0.0030965 Reduced glutathione + 0.13541 GTP + 35.5403 H2O + 0.079264 L-histidine + 0.2418 L-isoleucine + 0.0030965 potassium + 0.37539 L-leucine + 0.28544 L-lysine + 0.1278 L-methionine + 0.0030965 magnesium + 0.0030965 Mn2+ + 0.0030965 Menaquinone 8 + 0.0030965 NAD+ + 0.0030965 NADP+ + 0.010648 phosphatidylethanolamine (dioctadecanoyl, n-C18:0) + 0.010648 Phosphatidylethanolamine (14-methyl-hexadecanoyl, anteiso-C17) + 0.010648 Phosphatidylethanolamine (15-methyl-hexadecanoyl, iso-C17) + 0.010648 Phosphatidylglycerol (dioctadecanoyl, n-C18:0) + 0.010648 Phosphatidylglycerol (14-methyl-hexadecanoyl, anteiso-C17) + 0.010648 Phosphatidylglycerol (15-methyl-hexadecanoyl, iso-C17) + 0.15452 L-phenylalanine + 0.0030965 Protoheme + 0.18435 L-proline + Protein biosynthesis + 0.0030965 Putrescine + 0.0030965 Pyridoxal 5-phosphate + 0.0030965 Ubiquinone-8 + 0.0030965 Riboflavin + RNA transcription + 0.17946 L-serine + 0.0030965 Siroheme + 0.0030965 sulfate + 0.0030965 Spermidine + 0.001885 minor teichoic acid (acetylgalactosamine glucose phosphate, n=30) + 0.001806 teichuronic acid (GlcA + GalNac, 45 repeating unit) + 0.0030965 5,6,7,8-Tetrahydrofolate + 0.0030965 Thiamine diphosphate + 0.21107 L-threonine + 0.047202 L-tryptophan + 0.12068 L-tyrosine + 0.025011 Undecaprenyl diphosphate + 0.001806 UDP-D-glucuronate + 0.090832 UTP + 0.35223 L-valine + 0.0030965 Zinc => 0.025011 Peptidoglycan polymer (n-1 subunits) + 40 ADP + 0.0030965 apoprotein + Produced biomass + 0.0030965 Cobinamide + 0.0030965 5,6-Dimethylbenzimidazole + 40 H+ + 39.9969 phosphate + 0.4846 Diphosphate in the cytosol. bio1, no gene assigned.

Genes: ADH70_RS07215, ADH70_RS07220, ADH70_RS14265, ADH70_RS03085, ADH70_RS07225, ADH70_RS07230, ADH70_RS22185, ADH70_RS13630, ADH70_RS00885, ADH70_RS04190, ADH70_RS04195